Pathway: Cationic antimicrobial peptide (CAMP) resistance - Candidatus Uabimicrobium helgolandensis
KEGG pathway uhl01503
Organism: Candidatus Uabimicrobium helgolandensis (Prokaryotes > Bacteria > Planctomycetota > Uabimicrobium)
Genes are placed on KEGG's reference pathway by orthology. The organism may not use every step.
Class: Human Diseases > Drug resistance: antimicrobial

Cationic antimicrobial peptides (CAMPs) play an important role in host defense against microbial infection and are key components of the innate immune response. These are found among all classes of life ranging from prokaryotes to humans. In addition to the natural peptides, thousands of synthetic variants have been produced. CAMPs weaken the integrity of the bacterial inner and outer membranes and subsequently kill bacterial cells. On the other hand, bacteria have developed a number of mechanisms against CAMPs. These resistance mechanisms include decreased affinity to CAMPs by substitution of anionic cell surface constituents with cationic molecules; biosynthesis and crosslinking of cell envelope components; external trapping mechanisms that bind or neutralize the CAMPs by direct secretion of proteins, or the release of CAMPs binding molecules from the host cell surface; membrane efflux pumps; and production of peptidases.

[Interactions and regulation (reference wiring, genes placed by orthology)]
- UABHE_000114 [acrA] group (UABHE_000114 [acrA], UABHE_001633 [acrA], UABHE_002563 [acrA], UABHE_005814 [acrA], UABHE_006030 [acrA]) binds UABHE_000113 [acrB]/UABHE_005796 [acrB].
- The complex of UABHE_000114 [acrA] group + UABHE_000113 [acrB]/UABHE_005796 [acrB] binds UABHE_000003 [tolC] group (UABHE_000003 [tolC], UABHE_000007 [tolC], UABHE_000121 [tolC], UABHE_001809 [tolC], UABHE_004616 [tolC], UABHE_004636 [tolC], UABHE_005445 [tolC]).
- lpxA activates KDO2-lipid A.

[Genes]
- UABHE_005780: N-acetylmuramoyl-L-alanine amidase [K01448; EC 3.5.1.28]
- UABHE_001777: trypsin-like peptidase domain-containing protein [K04771; EC 3.4.21.107]
- UABHE_005781: trypsin-like peptidase domain-containing protein [K04771; EC 3.4.21.107]
- UABHE_005918: trypsin-like peptidase domain-containing protein [K04771; EC 3.4.21.107]
- UABHE_006083: trypsin-like peptidase domain-containing protein [K04771; EC 3.4.21.107]
- UABHE_000114: efflux RND transporter periplasmic adaptor subunit [K03585]
- UABHE_001633: efflux RND transporter periplasmic adaptor subunit [K03585]
- UABHE_002563: efflux RND transporter periplasmic adaptor subunit [K03585]
- UABHE_005814: efflux RND transporter periplasmic adaptor subunit [K03585]
- UABHE_006030: efflux RND transporter periplasmic adaptor subunit [K03585]
- UABHE_000113: efflux RND transporter permease subunit [K18138]
- UABHE_005796: efflux RND transporter permease subunit [K18138]
- UABHE_000003: TolC family protein [K12340]
- UABHE_000007: TolC family protein [K12340]
- UABHE_000121: TolC family protein [K12340]
- UABHE_001809: TolC family protein [K12340]
- UABHE_004616: TolC family protein [K12340]
- UABHE_004636: TolC family protein [K12340]
- UABHE_005445: TolC family protein [K12340]
- lpxA (UABHE_003020): (GenBank) acyl-ACP--UDP-N-acetylglucosamine O-acyltransferase [K00677; EC 2.3.1.129]
